Target: Rab3gap2
Organism: Rattus norvegicus (translated from human by orthology)
Evidence: text mining, prediction, high-throughput screens or automatic expansion of pathway diagrams; not curated as such by hand
Identifier: F1LMT8

Text-mined or predicted regulation:
- Tp53 (Cellular tumor antigen p53) regulates transcription of Rab3gap2 [PAZAR, DoRothEA confidence D; PMID 21394211]
- Transcription factors without a cited paper, each regulates transcription of Rab3gap2: A0A8I5ZMQ8, E2f4, Egr1, Ets1, Fos, Foxa1, Gata3, Tfap2c [PAZAR, DoRothEA confidence D]; E2f6 [ENCODE-proximal]; Ep300 [ENCODE-distal]; Mitf [HOCOMOCO, JASPAR, PAZAR, DoRothEA confidence C]; Myc [RegNetwork, TRED, DoRothEA confidence D]; Spi1 [JASPAR, PAZAR, DoRothEA confidence C]